DNA replication in Kribbella amoyensis

Class: Genetic information processing. Proteins placed by automatic annotation (unreviewed entries).

Member: ribonucleoside-diphosphate reductase (EC 1.17.4.1). Genes: FB561_6834 (A0A561B8V7), FB561_6835 (A0A561B9E0)
  a 2'-deoxyribonucleoside 5'-diphosphate + [thioredoxin]-disulfide + H2O = a ribonucleoside 5'-diphosphate + [thioredoxin]-dithiol [RHEA:23252]
